Pyrimidine degradation in Longicatena caecimuris 3BBH23

Genome GCF_018406465.1 (Erysipelotrichia); 5 of 7 orthologous groups present.

- PncA, Ureidoacrylate amidohydrolase (COG1335; EC 3.5.1.110): KJS44_RS08680 (WP_008687881.1, 207 aa)
  (1) (Z)-3-ureidoacrylate + H2O + H(+) = (Z)-3-aminoacrylate + NH4(+) + CO2. (2) (Z)-2-methylureidoacrylate + H2O + H(+) = (Z)-2-methylaminoacrylate + NH4(+) + CO2
- RidA, Enamine deaminase RidA (COG0251; EC 3.5.99.10): KJS44_RS06175 (WP_008688809.1, 156 aa)
  (1) 2-iminobutanoate + H2O = 2-oxobutanoate + NH4(+). (2) 2-iminopropanoate + H2O = pyruvate + NH4(+)
- NfnB, Malonic semialdehyde reductase (COG0778; EC 1.1.1.298): KJS44_RS10735 (WP_008687402.1, 166 aa), KJS44_RS14210 (WP_017144737.1, 179 aa)
  3-hydroxypropanoate + NADP(+) = 3-oxopropanoate + NADPH + H(+)
- RutF, NADH-flavin reductase (COG1853; EC 1.5.1.42): KJS44_RS10460 (WP_008687462.1, 168 aa), KJS44_RS10720 (WP_008687410.1, 207 aa)
  FMNH2 + NAD(+) = FMN + NADH + 2 H(+)
- UraA, Xanthine/uracil permease (COG2233): KJS44_RS05295 (WP_008689077.1, 441 aa)
Not found in this genome: SsuD (COG2141), YdfG (COG4221)
